Organism: Methanobrevibacter ruminantium M1, genome GCF_000024185.1 (Euryarchaeota); 2 of 12 orthologous groups of one pathway present.

- MenH, 2-succinyl-6-hydroxy-2,4-cyclohexadiene-1-carboxylate synthase (COG0596; EC 4.2.99.20): MRU_RS03900 (WP_012955573.1, 315 aa), MRU_RS05210 (WP_012955837.1, 263 aa), MRU_RS07540 (WP_012956307.1, 280 aa)
  5-enolpyruvoyl-6-hydroxy-2-succinyl-cyclohex-3-ene-1-carboxylate = (1R,6R)-6-hydroxy-2-succinyl-cyclohexa-2,4-diene-1-carboxylate + pyruvate
- MenE/FadK, O-succinylbenzoic acid-CoA ligase (COG0318; EC 6.2.1.26): MRU_RS05190 (WP_012955833.1, 494 aa), MRU_RS06640 (WP_012956127.1, 554 aa)
  2-succinylbenzoate + ATP + CoA = 2-succinylbenzoyl-CoA + AMP + diphosphate
Not found in this genome: MenF (COG1169), MenD (COG1165), MenC (COG1441), MenB (COG0447), FadM (COG0824), MenA (COG1575), MqnA (COG1427), Add (COG1816), MtnN (COG0775), MqnD (COG2107)

Pathway or system: Menaquinone biosynthesis.
